Organism: Solanum tuberosum
Source: MapMan bin assignment (PLAZA 5.0)

Genes assigned to this bin (5):
- LOC102600795 (interactor of constitutive active ROPs 3-like)
- PGSC0003DMG400027647
- LOC102583027 (interactor of constitutive active ROPs 2, chloroplastic)
- LOC102589301 (interactor of constitutive active ROPs 2, chloroplastic-like)
- LOC102603962 (interactor of constitutive active ROPs 4-like)

MapMan bin: Multi-process regulation > Rop-GTPase regulatory system > ROP GTPase effector activities > GTPase effector (RIP)
Identifier: 27.4.5.1
Parent bin: Multi-process regulation > Rop-GTPase regulatory system > ROP GTPase effector activities
